Gut microbiome atlas model msp_1323: Thiamine metabolism
Organism: unclassified Flavonifractor (metagenomic species pangenome msp_1323)
5 reactions.
The model file names no subsystems; reactions are grouped by the subsystem or pathway that their identifiers have in BiGG, VMH, KEGG or MetaCyc, so a group may be only a fragment of its pathway.

1. ATP:4-amino-5-hydroxymethyl-2-methylpyrimidine 5-phosphotransferase, EC 2.7.1.49
   ATP + Toxopyrimidine → ADP + 4-Amino-5-phosphomethyl-2-methylpyrimidine  (cytosol)

2. ATP:4-amino-2-methyl-5-phosphomethylpyrimidine phosphotransferase, EC 2.7.4.7
   ATP + 4-Amino-5-phosphomethyl-2-methylpyrimidine ⇌ ADP + 4-Amino-2-methyl-5-diphosphomethylpyrimidine  (cytosol)

3. 2-Methyl-4-amino-5-hydroxymethylpyrimidine-diphosphate:4-methyl-5-, EC 2.5.1.3
   H+ + 4-Methyl-5--2-phosphoethyl-thiazole + 4-Amino-2-methyl-5-diphosphomethylpyrimidine ⇌ PPi + Thiamine phosphate  (cytosol)

4. thiamin phosphatase, extracellular, EC 3.1.3.-, 3.1.3.2
   H2O + Thiamine phosphate → Phosphate + H+ + Thiamin  (cytosol)

5. ATP:thiamin pyrophosphotransferase, EC 2.7.6.2
   ATP + Thiamin → AMP + TPP  (cytosol)